Bacterial chemotaxis - Shewanella dokdonensis
KEGG pathway sdk02030
Organism: Shewanella dokdonensis (Prokaryotes > Bacteria > other Gammaproteobacteria > Shewanella)
Derived from the reference map by orthology, which does not show that the pathway is active here.
Class: Cellular Processes > Cell motility

[Interactions and regulation (reference wiring, genes placed by orthology)]
KHX94_02985 [cheA]/KHX94_06685 [cheA] activates cheY, KHX94_02980 [cheB]/KHX94_06645 [cheB] and KHX94_00430 [cheV]/KHX94_02205 [cheV]/KHX94_03195 [cheV] by phosphorylation.
KHX94_02980 [cheB]/KHX94_06645 [cheB] activates and inhibits KHX94_01570 [mcp] group (KHX94_01570 [mcp], KHX94_02230 [mcp], KHX94_03450 [mcp], KHX94_03775 [mcp], KHX94_03795 [mcp], KHX94_04745 [mcp], KHX94_05570 [mcp], KHX94_06705 [mcp], KHX94_06710 [mcp], KHX94_08220 [mcp], KHX94_09985 [mcp], KHX94_11290 [mcp], KHX94_11520 [mcp], KHX94_14055 [mcp], KHX94_14465 [mcp], KHX94_15925 [mcp], KHX94_15970 [mcp], KHX94_16885 [mcp], KHX94_16890 [mcp]) and KHX94_15915 [aer]/KHX94_18125 [aer]/KHX94_19195 [aer] by demethylation.
KHX94_15915 [aer]/KHX94_18125 [aer]/KHX94_19195 [aer] activates the complex of KHX94_02960 [cheW]/KHX94_02965 [cheW]/KHX94_06670 [cheW] + KHX94_02985 [cheA]/KHX94_06685 [cheA].
KHX94_01570 [mcp] group activates the complex of KHX94_02960 [cheW]/KHX94_02965 [cheW]/KHX94_06670 [cheW] + KHX94_02985 [cheA]/KHX94_06685 [cheA].
cheY acts indirectly on the complex of fliN + fliG.
The complex of fliN + fliG acts indirectly on the complex of pomA/motA + KHX94_15570 [motB].
KHX94_06650 [cheD] activates KHX94_01570 [mcp] group and KHX94_15915 [aer]/KHX94_18125 [aer]/KHX94_19195 [aer].
KHX94_03190 [cheR] activates and inhibits KHX94_01570 [mcp] group and KHX94_15915 [aer]/KHX94_18125 [aer]/KHX94_19195 [aer] by methylation.
KHX94_02990 [cheZ] inhibits cheY by dephosphorylation.
fliN inhibits cheY by dephosphorylation.

[Genes]
KHX94_01570: methyl-accepting chemotaxis protein [K03406]
KHX94_02230: methyl-accepting chemotaxis protein [K03406]
KHX94_03450: methyl-accepting chemotaxis protein [K03406]
KHX94_03775: methyl-accepting chemotaxis protein [K03406]
KHX94_03795: methyl-accepting chemotaxis protein [K03406]
KHX94_04745: methyl-accepting chemotaxis protein [K03406]
KHX94_05570: methyl-accepting chemotaxis protein [K03406]
KHX94_06705: hypothetical protein [K03406]
KHX94_06710: methyl-accepting chemotaxis protein [K03406]
KHX94_08220: methyl-accepting chemotaxis protein [K03406]
KHX94_09985: methyl-accepting chemotaxis protein [K03406]
KHX94_11290: HAMP domain-containing protein [K03406]
KHX94_11520: methyl-accepting chemotaxis protein [K03406]
KHX94_14055: methyl-accepting chemotaxis protein [K03406]
KHX94_14465: PAS domain S-box protein [K03406]
KHX94_15925: methyl-accepting chemotaxis protein [K03406]
KHX94_15970: methyl-accepting chemotaxis protein [K03406]
KHX94_16885: HAMP domain-containing protein [K03406]
KHX94_16890: methyl-accepting chemotaxis protein [K03406]
KHX94_15915: methyl-accepting chemotaxis protein [K03776]
KHX94_18125: methyl-accepting chemotaxis protein [K03776]
KHX94_19195: methyl-accepting chemotaxis protein [K03776]
KHX94_02985: chemotaxis protein CheA [K03407; EC 2.7.13.3]
KHX94_06685: chemotaxis protein CheA [K03407; EC 2.7.13.3]
KHX94_02960: chemotaxis protein CheW [K03408]
KHX94_02965: chemotaxis protein CheW [K03408]
KHX94_06670: purine-binding chemotaxis protein CheW [K03408]
cheY (KHX94_02995): chemotaxis response regulator CheY [K03413]
KHX94_02990: protein phosphatase CheZ [K03414]
KHX94_02980: chemotaxis response regulator protein-glutamate methylesterase [K03412; EC 3.1.1.61, 3.5.1.44]
KHX94_06645: chemotaxis response regulator protein-glutamate methylesterase [K03412; EC 3.1.1.61, 3.5.1.44]
KHX94_00430: chemotaxis protein CheV [K03415]
KHX94_02205: chemotaxis protein CheV [K03415]
KHX94_03195: chemotaxis protein CheV [K03415]
KHX94_06650: chemotaxis protein CheD [K03411; EC 3.5.1.44]
KHX94_03190: protein-glutamate O-methyltransferase CheR [K00575; EC 2.1.1.80]
fliG (KHX94_03075): flagellar motor switch protein FliG [K02410]
fliN (KHX94_03040): flagellar motor switch protein FliN [K02417]
pomA (KHX94_15565): flagellar motor protein PomA [K02556]
motA (KHX94_16110): flagellar motor stator protein MotA [K02556]
KHX94_15570: flagellar motor protein MotB [K02557]
